Organism: Arabidopsis thaliana
Source: MapMan bin assignment (Mercator4 X4, Ensembl Plants 39)

Oxidoreductase (1):
ERO2

Isomerase (1):
- PDIL2-3 (PDI-like 2-3)

Isomerase (1):
PDIL5-2

MapMan bin: Protein modification > disulfide bond formation > endoplasmic reticulum
Identifier: 18.4.1
Parent bin: Protein modification > disulfide bond formation
Child terms with annotated genes: Protein modification > disulfide bond formation > endoplasmic reticulum > thiol-disulfide oxidoreductase (ERO) (1); Protein modification > disulfide bond formation > endoplasmic reticulum > protein disulfide isomerase (PDI-M) (1); Protein modification > disulfide bond formation > endoplasmic reticulum > protein disulfide isomerase (PDI8) (1)
